L-proline biosynthesis in Chitinophaga terrae (ex Kim and Jung 2007)

Class: Amino-acid biosynthesis. Proteins placed by automatic annotation (unreviewed entries).

Sub-pathway: L-glutamate 5-semialdehyde from L-glutamate
Step 2 of 2: glutamate-5-semialdehyde dehydrogenase (EC 1.2.1.41). Genes: proA (SAMN05660909_05252, A0A1H4GEP5)
  L-glutamate 5-semialdehyde + phosphate + NADP(+) = L-glutamyl 5-phosphate + NADPH + H(+) [RHEA:19541]

Sub-pathway: L-proline from L-glutamate 5-semialdehyde
Step 1 of 1: pyrroline-5-carboxylate reductase (EC 1.5.1.2). Genes: proC (SAMN05660909_04680, A0A1H4FU31)
  L-proline + NADP(+) = (S)-1-pyrroline-5-carboxylate + NADPH + 2 H(+) [RHEA:14109]
  L-proline + NAD(+) = (S)-1-pyrroline-5-carboxylate + NADH + 2 H(+) [RHEA:14105]

Not placed at a step:
Other members. Genes: SAMN05660909_04116 (A0A1H4F2Q5)
